L-methionine biosynthesis via salvage pathway in Pseudosulfitobacter pseudonitzschiae

Class: Amino-acid biosynthesis. Proteins placed by automatic annotation (unreviewed entries).

Sub-pathway: S-methyl-5-thio-alpha-D-ribose 1-phosphate from S-methyl-5'-thioadenosine (phosphorylase route)
Step 1 of 1: S-methyl-5'-thioadenosine phosphorylase (EC 2.4.2.28). Genes: mtnP (SUH3_18725, A0A073JEZ4), mtnP (SULPSESMR1_02153, A0A221K1U2)
  S-methyl-5'-thioadenosine + phosphate = 5-(methylsulfanyl)-alpha-D-ribose 1-phosphate + adenine [RHEA:11852]
